Organism: Alcanivorax profundi. Proteins placed by automatic annotation (unreviewed entries).

Sub-pathway: GMP from XMP (L-Gln route)
Step 1 of 1: GMP synthase (glutamine-hydrolyzing) (EC 6.3.5.2). Genes: guaA (D4A39_11205, A0A418XWT2)
  XMP + L-glutamine + ATP + H2O = GMP + L-glutamate + AMP + diphosphate + 2 H(+) [RHEA:11680]

Pathway: GMP biosynthesis (purine metabolism) in Alcanivorax profundi.
